Complex: Predicted complex APOE-FIMP1-MMRN1
Organism: Homo sapiens
Complex Portal accession: CPX-12288

Components:
APOE (Apolipoprotein E, UniProt P02649)
MMRN1 (Multimerin-1, UniProt Q13201)
FIMP1 (Fertilization-influencing membrane protein 1, UniProt Q96LL3)

hu.MAP: huMAP3_14806.1
Evidence: machine learning method evidence used in automatic assertion (ECO:0008004)